A KEGG organism pathway
Organism: Thermomonas carbonis (Prokaryotes > Bacteria > other Gammaproteobacteria > Thermomonas)
Derived from the reference map by orthology, which does not show that the pathway is active here.

[Reaction sequence 1]
1. L-Aspartate => 4-Phospho-L-aspartate. ATP + L-Aspartate <=> ADP + 4-Phospho-L-aspartate (R00480, EC 2.7.2.4). Catalysed by bifunctional diaminopimelate decarboxylase / aspartate kinase: H9L16_01125.
2. 4-Phospho-L-aspartate => L-Aspartate 4-semialdehyde. L-Aspartate 4-semialdehyde + Orthophosphate + NADP+ <=> 4-Phospho-L-aspartate + NADPH + H+ (R02291, EC 1.2.1.11). Catalysed by aspartate-semialdehyde dehydrogenase: H9L16_15175.
3. L-Aspartate 4-semialdehyde <=> L-Homoserine. L-Homoserine + NAD+ <=> L-Aspartate 4-semialdehyde + NADH + H+ (R01773, EC 1.1.1.3). Catalysed by homoserine dehydrogenase: H9L16_01695. Alternatively: L-Homoserine + NADP+ <=> L-Aspartate 4-semialdehyde + NADPH + H+ (R01775, EC 1.1.1.3). Catalysed by homoserine dehydrogenase: H9L16_01695.
4. L-Homoserine => O-Phospho-L-homoserine. ATP + L-Homoserine <=> ADP + O-Phospho-L-homoserine (R01771, EC 2.7.1.39). Catalysed by homoserine kinase: H9L16_10940.
5. O-Phospho-L-homoserine => L-Threonine. O-Phospho-L-homoserine + H2O <=> L-Threonine + Orthophosphate (R01466, EC 4.2.3.1). Catalysed by threonine synthase: thrC (H9L16_10935).

[Reaction sequence 2]
1. Glycine + Lipoylprotein <=> [Protein]-S8-aminomethyldihydrolipoyllysine + CO2 (R03425, EC 1.4.4.2). Catalysed by glycine cleavage system P protein (glycine dehydrogenase): gcvP (H9L16_10075).
2. [Protein]-S8-aminomethyldihydrolipoyllysine + Tetrahydrofolate <=> Dihydrolipoylprotein + 5,10-Methylenetetrahydrofolate + Ammonia (R04125, EC 2.1.2.10). Catalysed by glycine cleavage system T protein (aminomethyltransferase): gcvT (H9L16_01855).
3. Dihydrolipoylprotein => Lipoylprotein. Dihydrolipoylprotein + NAD+ <=> Lipoylprotein + NADH + H+ (R03815, EC 1.8.1.4). Catalysed by dihydrolipoyl dehydrogenase: lpdA (H9L16_03280).
4. From the substrate of step 2: Glycine + Tetrahydrofolate => Ammonia + 5,10-Methylenetetrahydrofolate. Glycine + Tetrahydrofolate + NAD+ <=> 5,10-Methylenetetrahydrofolate + Ammonia + CO2 + NADH + H+ (R01221, EC 1.4.1.27). Catalysed by glycine cleavage system P protein (glycine dehydrogenase): gcvP; dihydrolipoyl dehydrogenase: lpdA; glycine cleavage system T protein (aminomethyltransferase): gcvT; glycine cleavage system H protein: gcvH (H9L16_01850).

[Reaction sequence 3]
1. L-Serine + L-Homocysteine => L-Cystathionine. L-Serine + L-Homocysteine <=> L-Cystathionine + H2O (R01290, EC 4.2.1.22). Catalysed by cystathionine beta-synthase: H9L16_07515.
2. L-Cystathionine <=> L-Cysteine. L-Cystathionine + H2O <=> L-Cysteine + Ammonia + 2-Oxobutanoate (R01001, EC 4.4.1.1). Catalysed by cystathionine gamma-lyase: H9L16_07520.

[Reaction sequence 4 (genes listed for only part of it)]
1. 3-Phospho-D-glycerate <=> 3-Phosphonooxypyruvate. 3-Phospho-D-glycerate + NAD+ <=> 3-Phosphonooxypyruvate + NADH + H+ (R01513, EC 1.1.1.95). Catalysed by D-3-phosphoglycerate dehydrogenase / 2-oxoglutarate reductase: serA (H9L16_14495).
2. 3-Phosphonooxypyruvate <=> O-Phospho-L-serine. O-Phospho-L-serine + 2-Oxoglutarate <=> 3-Phosphonooxypyruvate + L-Glutamate (R04173, EC 2.6.1.52). Catalysed by phosphoserine aminotransferase: serC (H9L16_11545).
3. O-Phospho-L-serine => L-Serine. Reaction R00582. No gene is listed for this step.

[Further reactions]
Glycine <=> L-Serine. 5,10-Methylenetetrahydrofolate + Glycine + H2O <=> Tetrahydrofolate + L-Serine (R00945, EC 2.1.2.1). Catalysed by glycine hydroxymethyltransferase: H9L16_07880.
L-Serine => Pyruvate. L-Serine <=> Pyruvate + Ammonia (R00220, EC 4.3.1.17, 4.3.1.19). Catalysed by L-serine dehydratase: H9L16_01685; threonine dehydratase: H9L16_02620, H9L16_04925.
L-Threonine <=> Glycine. L-Threonine <=> Glycine + Acetaldehyde (R00751, EC 4.1.2.48). Catalysed by threonine aldolase: ltaE (H9L16_06960).
Glycine <=> L-2-Amino-3-oxobutanoic acid. Acetyl-CoA + Glycine <=> CoA + L-2-Amino-3-oxobutanoic acid (R00371, EC 2.3.1.29). Catalysed by glycine C-acetyltransferase: kbl (H9L16_09370).
Aminoacetone => Methylglyoxal. Aminoacetone + H2O + Oxygen <=> Methylglyoxal + Ammonia + Hydrogen peroxide (R02529, EC 1.4.3.4). Catalysed by monoamine oxidase: H9L16_02740.
Glycine <=> L-Allothreonine. L-Allothreonine <=> Glycine + Acetaldehyde (R06171, EC 4.1.2.48). Catalysed by threonine aldolase: ltaE.
L-Threonine => 2-Oxobutanoate. L-Threonine <=> 2-Oxobutanoate + Ammonia (R00996, EC 4.3.1.19). Catalysed by threonine dehydratase: H9L16_02620, H9L16_04925.
L-Threonine => L-2-Amino-3-oxobutanoic acid. L-Threonine + NAD+ <=> L-2-Amino-3-oxobutanoic acid + NADH + H+ (R01465, EC 1.1.1.103). Catalysed by threonine 3-dehydrogenase: tdh (H9L16_09375).
L-Serine => L-Cysteine. L-Serine + Hydrogen sulfide <=> L-Cysteine + H2O (R00891, EC 4.2.1.22). Catalysed by cystathionine beta-synthase: H9L16_07515.
L-Serine => Phosphatidylserine. CDP-diacylglycerol + L-Serine <=> CMP + Phosphatidylserine (R01800, EC 2.7.8.8). Catalysed by CDP-diacylglycerol---serine O-phosphatidyltransferase: pssA (H9L16_07745), H9L16_13610.
L-Serine => L-Tryptophan. L-Serine + Indoleglycerol phosphate <=> L-Tryptophan + D-Glyceraldehyde 3-phosphate + H2O (R02722, EC 4.2.1.20). Catalysed by tryptophan synthase alpha chain: H9L16_15145; tryptophan synthase beta chain: trpB (H9L16_15155).
2-Phospho-D-glycerate <=> 3-Phospho-D-glycerate (R01518, EC 5.4.2.12). Catalysed by 2,3-bisphosphoglycerate-independent phosphoglycerate mutase: H9L16_03895.

Name of this pathway: Glycine, serine and threonine metabolism - Thermomonas carbonis
KEGG pathway tcn00260
Class: Metabolism > Amino acid metabolism

[Modules complete in this genome]
Cysteine biosynthesis, homocysteine + serine => cysteine (M00338)
Threonine biosynthesis, aspartate => homoserine => threonine (M00018)
Glycine cleavage system (M00621)
